L-valine biosynthesis in Carboxydothermus islandicus

Class: Amino-acid biosynthesis. Proteins placed by automatic annotation (unreviewed entries).

Sub-pathway: L-valine from pyruvate
Step 1 of 4: acetolactate synthase (EC 2.2.1.6). Genes: ciss_04080 (A0A1L8CZW9), ciss_04050 (A0A1L8CZX8), ciss_04070 (A0A1L8CZZ8), ciss_10330 (A0A1L8D1P4)
  2 pyruvate + H(+) = (2S)-2-acetolactate + CO2 [RHEA:25249]
Step 2 of 4: ketol-acid reductoisomerase (NADP(+)) (EC 1.1.1.86); ketol-acid reductoisomerase [NAD(P)(+)] (EC 1.1.1.383). Genes: ilvC (ciss_04060, A0A1L8D010)
  (2R)-2,3-dihydroxy-3-methylbutanoate + NADP(+) = (2S)-2-acetolactate + NADPH + H(+) [RHEA:22068]
  (2R,3R)-2,3-dihydroxy-3-methylpentanoate + NADP(+) = (S)-2-ethyl-2-hydroxy-3-oxobutanoate + NADPH + H(+) [RHEA:13493]
Step 3 of 4: dihydroxy-acid dehydratase (EC 4.2.1.9). Genes: ilvD (ciss_04090, A0A1L8CZV6)
  (2R)-2,3-dihydroxy-3-methylbutanoate = 3-methyl-2-oxobutanoate + H2O [RHEA:24809]
  (2R,3R)-2,3-dihydroxy-3-methylpentanoate = (S)-3-methyl-2-oxopentanoate + H2O [RHEA:27694]
Step 4 of 4: branched-chain-amino-acid transaminase (EC 2.6.1.42). Genes: ilvE (ciss_04100, A0A1L8D014)
  L-isoleucine + 2-oxoglutarate = (S)-3-methyl-2-oxopentanoate + L-glutamate [RHEA:24801]
  L-valine + 2-oxoglutarate = 3-methyl-2-oxobutanoate + L-glutamate [RHEA:24813]
  L-leucine + 2-oxoglutarate = 4-methyl-2-oxopentanoate + L-glutamate [RHEA:18321]
